Organism: Brassica napus
Source: MapMan bin assignment (PLAZA 5.0)

Genes assigned to this bin (3):
- C03p59070
- C07p04570
- A06p33310

MapMan bin: Cell cycle organisation > mitosis and meiosis > metaphase to anaphase transition > Anaphase-Promoting Complex/Cyclosome (APC/C)-dependent ubiquitination > APC/C E3 ubiquitin protein ligase complex > catalytic core subcomplex > component APC10
Identifier: 13.3.3.1.1.3.2
Parent bin: Cell cycle organisation > mitosis and meiosis > metaphase to anaphase transition > Anaphase-Promoting Complex/Cyclosome (APC/C)-dependent ubiquitination > APC/C E3 ubiquitin protein ligase complex > catalytic core subcomplex
